Glycerolipid metabolism - Exiguobacterium sibiricum
KEGG pathway esi00561
Organism: Exiguobacterium sibiricum (Prokaryotes > Bacteria > Bacilli > Exiguobacterium)
Derived from the reference map by orthology, which does not show that the pathway is active here.
Class: Metabolism > Lipid metabolism

## Reactions
- 1-Acyl-sn-glycerol 3-phosphate => Phosphatidate. Phosphatidate + CoA <=> 1-Acyl-sn-glycerol 3-phosphate + Acyl-CoA (R02241, EC 2.3.1.51). Catalysed by 1-acyl-sn-glycerol-3-phosphate acyltransferase: Exig_0613, Exig_1807.
- Glycerol => sn-Glycerol 3-phosphate. ATP + Glycerol <=> ADP + sn-Glycerol 3-phosphate (R00847, EC 2.7.1.30). Catalysed by glycerol kinase: Exig_0715, Exig_1091.
- Acyl phosphate + sn-Glycerol 3-phosphate => 1-Acyl-sn-glycerol 3-phosphate. Acyl phosphate + sn-Glycerol 3-phosphate <=> 1-Acyl-sn-glycerol 3-phosphate + Orthophosphate (R12241, EC 2.3.1.275). Catalysed by acyl phosphate:glycerol-3-phosphate acyltransferase: Exig_1149.
- 1,2-Diacyl-sn-glycerol => Phosphatidate. ATP + 1,2-Diacyl-sn-glycerol <=> ADP + Phosphatidate (R02240, EC 2.7.1.107). Catalysed by diacylglycerol kinase (ATP): Exig_2507.
- Diglucosyldiacylglycerol => Glycerophosphoglycoglycerolipid. Phosphatidylglycerol + Diglucosyldiacylglycerol <=> 1,2-Diacyl-sn-glycerol + Glycerophosphoglycoglycerolipid (R05081, EC 2.7.8.20). Catalysed by lipoteichoic acid synthase: Exig_0875, Exig_2763.
- Digalactosyl-diacylglycerol => 1,2-Diacyl-3-beta-D-galactosyl-sn-glycerol. Digalactosyl-diacylglycerol + H2O <=> 1,2-Diacyl-3-beta-D-galactosyl-sn-glycerol + D-Galactose (R04470, EC 3.2.1.22). Catalysed by alpha-galactosidase: Exig_0376.
- alpha-Kojibiosyldiacylglycerol => Glycerophosphoglycoglycerolipid. Phosphatidylglycerol + alpha-Kojibiosyldiacylglycerol <=> 1,2-Diacyl-sn-glycerol + Glycerophosphoglycoglycerolipid (R10849, EC 2.7.8.20). Catalysed by lipoteichoic acid synthase: Exig_0875, Exig_2763.
- Glycerol <=> Glycerone. Glycerol + NAD+ <=> Glycerone + NADH + H+ (R01034, EC 1.1.1.6). Catalysed by glycerol dehydrogenase: Exig_1181.
- Glycerone => Glycerone phosphate. Phosphoenolpyruvate + Glycerone <=> Pyruvate + Glycerone phosphate (R01012, EC 2.7.1.121). Catalysed by phosphoenolpyruvate---glycerone phosphotransferase subunit DhaK: Exig_1088; phosphoenolpyruvate---glycerone phosphotransferase subunit DhaL: Exig_1089; phosphoenolpyruvate---glycerone phosphotransferase subunit DhaM: Exig_1090.
- D-Glyceraldehyde <=> D-Glycerate. D-Glyceraldehyde + NAD+ + H2O <=> D-Glycerate + NADH + H+ (R01752, EC 1.2.1.3). Catalysed by aldehyde dehydrogenase (NAD+): Exig_0395, Exig_0530, Exig_0591.
- D-Glycerate => 2-Phospho-D-glycerate. D-Glycerate + ATP <=> 2-Phospho-D-glycerate + ADP (R08572, EC 2.7.1.165). Catalysed by glycerate 2-kinase: Exig_2556.
- Acyl-[acyl-carrier protein] => Acyl phosphate. Acyl-[acyl-carrier protein] + Orthophosphate <=> Acyl phosphate + Acyl-carrier protein (R12240, EC 2.3.1.274). Catalysed by phosphate acyltransferase: Exig_1910.
